Organism: Bifidobacterium xylocopae. Proteins placed by automatic annotation (unreviewed entries).

Member: ribonucleoside-diphosphate reductase (EC 1.17.4.1). Genes: CRD59_04000 (A0A366KCX9), nrdF (CRD59_04005, A0A366KDR5)
  a 2'-deoxyribonucleoside 5'-diphosphate + [thioredoxin]-disulfide + H2O = a ribonucleoside 5'-diphosphate + [thioredoxin]-dithiol [RHEA:23252]

Pathway: DNA replication (genetic information processing) in Bifidobacterium xylocopae.
